Carbohydrate-active enzymes of one genome, by CAZy family (locus or protein name [GenBank protein]).
Glycoside Hydrolases (GH) in 44 proteins; GlycosylTransferases (GT) in 48 proteins; Carbohydrate Esterases (CE) in 3 proteins; Carbohydrate-Binding Modules (CBM) in 8 proteins

GH1 (2): ACH4MR_01300 [XKH41796.1]; ACH4MR_16275 (BglA) [XKH40434.1]
GH2 (3): ACH4MR_08950 (UidA) [XKH43172.1]; ACH4MR_03915 [XKH42268.1]; ACH4MR_17365 (EbgA) [XKH40636.1]
GH3 (2): ACH4MR_07545 (NagZ) [XKH42922.1]; ACH4MR_12410 (BglX) [XKH39717.1]
GH4 (2): ACH4MR_08415 (CelF) [XKH43079.1]; ACH4MR_00460 (MelA) [XKH41646.1]
GH8 (1): ACH4MR_19585 (BcsZ) [XKH43712.1]
GH13 (3): ACH4MR_01385 (TreC) [XKH41811.1]; ACH4MR_19830 (MalS) [XKH41093.1]; ACH4MR_11200 (AmyA) [XKH39504.1]
GH19 (1): ACH4MR_14075 [XKH40029.1]
GH23 (4): ACH4MR_02005 (SltY) [XKH41920.1]; ACH4MR_16660 (MltC) [XKH43691.1]; ACH4MR_10830 (EmtA) [XKH43512.1]; ACH4MR_14565 (MltF) [XKH40125.1]
GH23+CBM50+CBM50 (1): ACH4MR_03100 (MltD) [XKH42115.1]
GH24 (1): ACH4MR_09920 (RrrD) [XKH43345.1]
GH25 (3): ACH4MR_10145 [XKH43383.1]; ACH4MR_12245 [XKH39688.1]; ACH4MR_10140 [XKH43382.1]
GH31 (1): ACH4MR_21145 (YicI) [XKH41319.1]
GH37 (2): ACH4MR_19510 [XKH41034.1]; ACH4MR_10785 [XKH43503.1]
GH42 (1): ACH4MR_06250 [XKH42684.1]
GH58 (1): ACH4MR_14090 [XKH40032.1]
GH63 (1): ACH4MR_17385 (YgjK) [XKH40640.1]
GH73 (2): ACH4MR_07420 (FlgJ) [XKH42899.1]; ACH4MR_19825 [XKH41092.1]
GH77 (1): ACH4MR_18920 (MalQ) [XKH40925.1]
GH102 (1): ACH4MR_15890 (MltA) [XKH40363.1]
GH103 (1): ACH4MR_15355 (MltB) [XKH40261.1]
GH104 (2): ACH4MR_22530 [XKH41559.1]; ACH4MR_11745 [XKH39600.1]
GH108 (1): ACH4MR_23280 [XKH43921.1]
GH186 (2): ACH4MR_09625 (OpgD) [XKH43295.1]; ACH4MR_07265 (MdoG) [XKH43608.1]
GHnc (2): ACH4MR_14145 [XKH40042.1]; ACH4MR_22590 [XKH43816.1]
GT2 (11): ACH4MR_13500 [XKH39924.1]; ACH4MR_11985 [XKH39641.1]; ACH4MR_19595 (BcsA) [XKH41050.1]; ACH4MR_13010 (ArnC) [XKH39831.1]; ACH4MR_11595 [XKH39571.1]; ACH4MR_21455 (WaaH) [XKH41377.1]; ACH4MR_12100 (WcaA) [XKH39662.1]; ACH4MR_04000 [XKH42283.1]; ACH4MR_12080 (WcaE) [XKH39658.1]; ACH4MR_06655 (BcsA) [XKH42758.1]; ACH4MR_07270 (MdoH) [XKH42870.1]
GT2+GT25 (1): ACH4MR_03385 [XKH42170.1]
GT4 (6): ACH4MR_12055 (WcaI) [XKH39654.1]; ACH4MR_11980 [XKH39640.1]; ACH4MR_12025 (WcaL) [XKH39649.1]; ACH4MR_21395 (WaaB) [XKH41365.1]; ACH4MR_12090 (WcaC) [XKH39660.1]; ACH4MR_21380 (RfaG) [XKH41362.1]
GT5 (1): ACH4MR_19030 (GlgA) [XKH40944.1]
GT8 (2): ACH4MR_21405 (RfaJ) [XKH41367.1]; ACH4MR_21400 (WaaO) [XKH41366.1]
GT9 (4): ACH4MR_21430 (RfaC) [XKH41372.1]; ACH4MR_21420 [XKH41370.1]; ACH4MR_21435 (RfaF) [XKH41373.1]; ACH4MR_21375 (RfaQ) [XKH41361.1]
GT19 (1): ACH4MR_02950 (LpxB) [XKH42092.1]
GT20 (1): ACH4MR_11035 (OtsA) [XKH43552.1]
GT26 (1): ACH4MR_20460 (WecG) [XKH41200.1]
GT28 (1): ACH4MR_02475 (MurG) [XKH42004.1]
GT30 (1): ACH4MR_21370 (WaaA) [XKH41360.1]
GT35 (1): ACH4MR_19025 (GlgP) [XKH40943.1]
GT38 (1): ACH4MR_16745 [XKH40517.1]
GT51 (4): ACH4MR_17965 (MtgA) [XKH40749.1]; ACH4MR_14395 (PbpC) [XKH40091.1]; ACH4MR_18805 (MrcA) [XKH40902.1]; ACH4MR_02780 (MrcB) [XKH42061.1]
GT56 (1): ACH4MR_20470 (RffT) [XKH41202.1]
GT73 (1): ACH4MR_21415 (WaaZ) [XKH41369.1]
GT83 (1): ACH4MR_13025 (ArnT) [XKH39834.1]
GT107+GT107 (1): ACH4MR_16735 [XKH40515.1]
GT119 (2): ACH4MR_05185 (MrdB) [XKH42503.1]; ACH4MR_02470 (FtsW) [XKH43569.1]
GT120 (1): ACH4MR_20465 (WzyE) [XKH41201.1]
GT121 (1): ACH4MR_21425 [XKH41371.1]
GT131 (1): ACH4MR_11970 (WzY) [XKH39639.1]
GTnc (2): ACH4MR_13480 [XKH39920.1]; ACH4MR_04850 (NrfB) [XKH42444.1]
CE8 (1): ACH4MR_05870 [XKH42615.1]
CE9 (1): ACH4MR_05375 (NagA) [XKH42530.1]
CE11 (1): ACH4MR_02505 (LpxC) [XKH42010.1]
CBM34+GH13 (1): ACH4MR_04170 (MalZ) [XKH42317.1]
CBM48+GH13 (2): ACH4MR_19040 (GlgX) [XKH40946.1]; ACH4MR_19045 (GlgB) [XKH40947.1]
CBM50 (4): ACH4MR_07840 (MepM) [XKH42973.1]; ACH4MR_15570 (NlpD) [XKH40301.1]; ACH4MR_15160 (KbP) [XKH40227.1]; ACH4MR_16095 (ActS) [XKH40400.1]

The entry described above is Escherichia marmotae F12YCO47.